# Solute transport > carrier-mediated transport > MFS superfamily > DHA-1 family > phosphate transporter (PHT5)

Organism: Coffea canephora
Source: MapMan bin assignment (PLAZA 5.0)

Genes assigned to this bin (2):
- Cc08_g13890
- Cc02_g37110

Identifier: 24.2.2.2.3
Parent bin: Solute transport > carrier-mediated transport > MFS superfamily > DHA-1 family
